# Chlorocyclohexane and chlorobenzene degradation - Stenotrophomonas sp. KCTC 12332
KEGG pathway stek00361
Organism: Stenotrophomonas sp. KCTC 12332 (Prokaryotes > Bacteria > other Gammaproteobacteria > Stenotrophomonas)
Derived from the reference map by orthology, which does not show that the pathway is active here.
Class: Metabolism > Xenobiotics biodegradation and metabolism

## Reactions
  2,5-Dichloro-carboxymethylenebut-2-en-4-olide => 2,5-Dichloro-4-oxohex-2-enedioate. 2,5-Dichloro-carboxymethylenebut-2-en-4-olide + H2O <=> 2,5-Dichloro-4-oxohex-2-enedioate (R06835, EC 3.1.1.45). Catalysed by carboxymethylenebutenolidase: AXG53_10835.
  cis-2-Chloro-4-carboxymethylenebut-2-en-1,4-olide => 2-Chloromaleylacetate. cis-2-Chloro-4-carboxymethylenebut-2-en-1,4-olide + H2O <=> 2-Chloromaleylacetate (R05511, EC 3.1.1.45). Catalysed by carboxymethylenebutenolidase: AXG53_10835.
  trans-4-Carboxymethylenebut-2-en-4-olide => 2-Maleylacetate. trans-4-Carboxymethylenebut-2-en-4-olide + H2O <=> 2-Maleylacetate (R06838, EC 3.1.1.45). Catalysed by carboxymethylenebutenolidase: AXG53_10835.
  cis-4-Carboxymethylenebut-2-en-4-olide => 2-Maleylacetate. cis-4-Carboxymethylenebut-2-en-4-olide + H2O <=> 2-Maleylacetate (R03893, EC 3.1.1.45). Catalysed by carboxymethylenebutenolidase: AXG53_10835.
  Protoanemonin => cis-Acetylacrylate. Protoanemonin + H2O <=> cis-Acetylacrylate (R05510, EC 3.1.1.45). Catalysed by carboxymethylenebutenolidase: AXG53_10835.
  2,3,5-Trichlorodienelactone => 2,3,5-Trichloromaleylacetate. 2,3,5-Trichlorodienelactone + H2O <=> 2,3,5-Trichloromaleylacetate (R09136, EC 3.1.1.45). Catalysed by carboxymethylenebutenolidase: AXG53_10835.
